L-valine biosynthesis in Reinekea marinisedimentorum

Class: Amino-acid biosynthesis. Proteins placed by automatic annotation (unreviewed entries).

Sub-pathway: L-valine from pyruvate
Step 1 of 4: acetolactate synthase (EC 2.2.1.6). Genes: BCF53_1249 (A0A4R3HT99), BCF53_1248 (A0A4R3HWD3)
  2 pyruvate + H(+) = (2S)-2-acetolactate + CO2 [RHEA:25249]
Step 2 of 4: ketol-acid reductoisomerase (NADP(+)) (EC 1.1.1.86); ketol-acid reductoisomerase [NAD(P)(+)] (EC 1.1.1.383). Genes: ilvC (BCF53_1246, A0A4R3HV78)
  (2R)-2,3-dihydroxy-3-methylbutanoate + NADP(+) = (2S)-2-acetolactate + NADPH + H(+) [RHEA:22068]
  (2R,3R)-2,3-dihydroxy-3-methylpentanoate + NADP(+) = (S)-2-ethyl-2-hydroxy-3-oxobutanoate + NADPH + H(+) [RHEA:13493]
Step 3 of 4: dihydroxy-acid dehydratase (EC 4.2.1.9). Genes: ilvD (BCF53_105203, A0A4R3I6Q5)
  (2R)-2,3-dihydroxy-3-methylbutanoate = 3-methyl-2-oxobutanoate + H2O [RHEA:24809]
  (2R,3R)-2,3-dihydroxy-3-methylpentanoate = (S)-3-methyl-2-oxopentanoate + H2O [RHEA:27694]
Step 4 of 4: branched-chain-amino-acid transaminase (EC 2.6.1.42). Genes: BCF53_11614 (A0A4R3HY11)
  L-isoleucine + 2-oxoglutarate = (S)-3-methyl-2-oxopentanoate + L-glutamate [RHEA:24801]
  L-valine + 2-oxoglutarate = 3-methyl-2-oxobutanoate + L-glutamate [RHEA:24813]
  L-leucine + 2-oxoglutarate = 4-methyl-2-oxopentanoate + L-glutamate [RHEA:18321]
